FAD biosynthesis in Gossypium tomentosum

Class: Cofactor biosynthesis. Proteins placed by automatic annotation (unreviewed entries).

Other members. Genes: ES332_D04G183800v1 (A0A5D2LG21), ES332_A04G145800v1 (A0A5D2QY75)
